Organism: Solanum pennellii
Source: SpennelliiCyc enzyme list, placed on PMN pathways by enzyme name (computationally predicted pathway/genome database)

Reaction steps:
1. L-serine <=> D-serine (EC 5.1.1.10, 5.1.1.18)
   enzyme: serine racemase, encoded by Sopen08g003870, Sopen08g003880, Sopen08g003890
2. D-serine => 2-aminoprop-2-enoate + H2O
   enzyme: D-serine ammonia-lyase (pyruvate-forming), encoded by Sopen08g003870, Sopen08g003880, Sopen08g003890
3. 2-aminoprop-2-enoate => 2-iminopropanoate (spontaneous)
4. 2-iminopropanoate + H2O => pyruvate + ammonium (EC 3.5.99.10; spontaneous)
   enzyme: 2-iminopropanoate deaminase, encoded by Sopen07g032790, Sopen10g002240

Genes (5): Sopen08g003870, Sopen08g003880, Sopen08g003890, Sopen07g032790, Sopen10g002240

Pathway name: D-serine metabolism

Identifier: PWY-6196
Synonyms: serine racemization; D serine biosynthesis
Pathway class: D-Amino Acid Degradation; Other Amino Acid Biosynthesis
Sub-pathways: D-serine degradation
Linked pathways: L-serine -> L-serine biosynthesis I
Evidence in the reference record: experimental
References: PMID 19249065

Summary (from the reference record of this pathway):
D-Amino acids are synthesized by amino acid racemases that catalyze the racemization of L- and D-amino acids, and a number of the enzymes such as alanine, aspartate, glutamate, serine, and phenylalanine racemase have been isolated and their genes cloned from microorganisms. Serine racemase is a unique enzyme discovered in eukaryotes, which requires pyridoxal 5-phosphate (PLP) as a coenzyme [PMID 19249065]. In plants, a number of D-amino acids such as D-alanine, D-aspartate, and D-glutamate were detected in pea seedlings barley grain, blossoms of hops and tobacco leaves.
